# Brevibacillus sp. DP1.3A

Carbohydrate-active enzymes of this genome, by CAZy family (locus or protein name [GenBank protein]).
Taxonomy ID: 2738867
Lineage: cellular organisms; Bacteria; Bacillati; Bacillota; Bacilli; Caryophanales; Paenibacillaceae; Brevibacillus; unclassified Brevibacillus
Glycoside Hydrolases (GH) in 20 proteins; GlycosylTransferases (GT) in 52 proteins; Carbohydrate Esterases (CE) in 11 proteins; Auxiliary Activitys (AA) in 1 proteins; Carbohydrate-Binding Modules (CBM) in 11 proteins

GH2
  HP399_030070 (EbgA) [UED74878.1]
GH3
  HP399_007030 [UED76240.1]
GH4
  HP399_002105 [UED75308.1]
GH15
  HP399_011900 [UED77136.1]
  HP399_009080 [UED76624.1]
GH18
  HP399_017635 [UED72575.1]
  HP399_025755 [UED74086.1]
  HP399_029740 [UED74818.1]
GH18+CBM12
  HP399_022360 [UED73452.1]
GH23
  HP399_027675 [UED74454.1]
  HP399_024005 [UED73760.1]
  HP399_018375 [UED72716.1]
GH57+GT4
  HP399_011890 [UED77134.1]
GH63
  HP399_030035 [UED74872.1]
GH73
  HP399_030900 [UED78066.1]
GH84
  HP399_021885 [UED73366.1]
GH171+CE4
  HP399_020315 [UED77961.1]
GHnc
  HP399_025520 [UED74058.1]
GT1
  HP399_027335 [UED74387.1]
GT2
  HP399_022190 [UED73419.1]
  HP399_018875 [UED72806.1]
  HP399_022135 [UED73409.1]
  HP399_024260 [UED73811.1]
  HP399_018060 [UED72655.1]
  HP399_020375 [UED73091.1]
  HP399_022105 [UED73403.1]
  HP399_021215 [UED73242.1]
  HP399_026615 (fragment) [UED74251.1]
  HP399_020260 [UED73071.1]
  HP399_029750 [UED78029.1]
  HP399_007950 [UED76414.1]
  HP399_029910 [UED74847.1]
  HP399_004870 [UED75833.1]
  HP399_004875 [UED75834.1]
  HP399_029920 [UED74849.1]
GT2+GT2
  HP399_007945 [UED76413.1]
GT4
  HP399_028120 (PelF) [UED74542.1]
  HP399_018170 (BshA) [UED72677.1]
  HP399_022650 [UED73503.1]
  HP399_022145 [UED73411.1]
  HP399_018050 [UED72653.1]
  HP399_018070 [UED72657.1]
  HP399_012460 [UED77237.1]
  HP399_009515 [UED77865.1]
  HP399_028995 [UED74685.1]
  HP399_007955 [UED76415.1]
GT8
  HP399_027340 [UED74388.1]
GT26
  HP399_003270 [UED75538.1]
GT27
  HP399_022210 [UED73423.1]
GT28
  HP399_027195 [UED74361.1]
  HP399_019185 [UED72865.1]
  HP399_001200 [UED75154.1]
  HP399_010300 [UED76838.1]
  HP399_011670 (MurG) [UED77092.1]
GT51
  HP399_017685 [UED72584.1]
  HP399_009965 [UED76789.1]
  HP399_009255 [UED76657.1]
  HP399_002835 [UED75453.1]
GT119
  HP399_019425 (FtsW) [UED72911.1]
  HP399_011665 (SpovE) [UED77091.1]
  HP399_021685 (RodA) [UED73327.1]
  HP399_000810 [UED75096.1]
GT121
  HP399_022630 [UED73499.1]
GTnc
  HP399_015520 [UED72177.1]
  HP399_022645 [UED73502.1]
  HP399_015525 [UED72178.1]
  HP399_004865 [UED75832.1]
GTnc+GT2
  HP399_029960 [UED74857.1]
CE4
  HP399_027135 [UED74349.1]
  HP399_013300 [UED77394.1]
  HP399_012440 (PdaA) [UED77233.1]
  HP399_001585 (PdaB) [UED75229.1]
  HP399_006445 [UED76127.1]
  HP399_006030 [UED76050.1]
  HP399_029760 [UED74821.1]
  HP399_029390 [UED74756.1]
CE9
  HP399_008360 (NagA) [UED76491.1]
CE14
  HP399_018175 (Bshb1) [UED72678.1]
AA10+CBM5+CBM5
  HP399_002000 [UED75287.1]
CBM12+GH18
  HP399_001770 [UED75248.1]
CBM32
  HP399_004430 [UED75748.1]
CBM50
  HP399_019970 [UED73015.1]
  HP399_017780 [UED72599.1]
  HP399_013385 [UED77409.1]
  HP399_014085 [UED77535.1]
  HP399_030380 [UED74940.1]
CBM50+CBM50
  HP399_002965 [UED75478.1]
CBM50+CBM50+GH18
  HP399_015135 [UED77730.1]